AGORA2 Lactobacillus iners ATCC 55195: Pyrimidine catabolism
Organism: Lactobacillus iners ATCC 55195
7 reactions and 8 genes.
Reactions are grouped by the subsystem they have in other AGORA2 strains.

- cytosine + H2O + H+ => Ammonium + uracil in the cytoplasm. Cytosine Deaminase (EC 3.5.4.1), encoded by WP_006729035.1 or HMPREF9223_RS01495. Rhea 20608; KEGG R00974; MetaNetX MNXR96927.
- Cytidine + H2O + H+ => Ammonium + Uridine in the cytoplasm. Cytidine Deaminase (EC 3.5.4.5), encoded by WP_006737030.1 or HMPREF9223_RS01835. Rhea 16072; KEGG R01878; MetaNetX MNXR97039.
- dCMP + H2O + H+ => dUMP + Ammonium in the cytoplasm. dCMP deaminase irreversible, encoded by HMPREF9223_RS04995.
- dCTP + 2 H2O => dUMP + Ammonium + Diphosphate in the cytoplasm. dCTP aminohydrolase (dUMP-forming), encoded by WP_006737030.1. MetaNetX MNXR93919.
- Deoxycytidine + H2O + H+ => Deoxyuridine + Ammonium in the cytoplasm. Deoxycytidine Deaminase (EC 3.5.4.5), encoded by WP_006737030.1 or HMPREF9223_RS01835. Rhea 13436; KEGG R02485; MetaNetX MNXR97207.
- dUTP + H2O => dUMP + H+ + Diphosphate in the cytoplasm. DUTP Diphosphatase (EC 3.6.1.-, 3.6.1.23, 3.6.1.9), encoded by HMPREF9223_RS04715 or WP_006731269.1 or HMPREF9223_RS04330. Rhea 10251; KEGG R02100; MetaNetX MNXR97822.
- 5-Methylcytosine + H2O + H+ => Ammonium + Thymine in the cytoplasm. 5-Methylcytosine aminohydrolase (EC 3.5.4.1), encoded by HMPREF9223_RS01495 or WP_006729035.1. MetaNetX MNXR83288.

Genes: WP_006729035.1, HMPREF9223_RS01495, WP_006737030.1, HMPREF9223_RS01835, HMPREF9223_RS04995, HMPREF9223_RS04715, WP_006731269.1, HMPREF9223_RS04330